Clusters of the STRING functional association network
Organism: Fusarium kuroshium
Each line gives the genes, then the name.

CDV36_015695 (RPOLD domain-containing protein); CDV36_009361 (DNA-directed RNA polymerases I, II, and III subunit RPABC5); CDV36_008416 (DNA-directed RNA polymerase subunit beta); CDV36_005015 (DNA-directed RNA polymerases I, II, and III subunit RPABC2); CDV36_004560 (Uncharacterized protein) -> RNA polymerase II, core complex
CDV36_013891 (CDC73_C domain-containing protein); CDV36_011693 (Plus3 domain-containing protein); CDV36_011970 (Uncharacterized protein); CDV36_008477 (Uncharacterized protein); CDV36_007143 (Uncharacterized protein) -> Cdc73/Paf1 complex
CDV36_016466 (Mitogen-activated protein kinase HOG1); CDV36_015784 (Uncharacterized protein); CDV36_015491 (Transcriptional repressor rco-1); CDV36_014189 (ANK_REP_REGION domain-containing protein); CDV36_013917 (FHA domain-containing protein); CDV36_013357 (BZIP domain-containing protein); CDV36_012114 (Protein kinase domain-containing protein); CDV36_010522 (Uncharacterized protein); CDV36_010142 (Uncharacterized protein); CDV36_009874 (RFX-type winged-helix domain-containing protein); CDV36_008810 (WD_REPEATS_REGION domain-containing protein); CDV36_008047 (BZIP domain-containing protein); CDV36_007624 (BZIP domain-containing protein); CDV36_007095 (BZIP domain-containing protein); CDV36_005499 (WD_REPEATS_REGION domain-containing protein); CDV36_004521 (NACHT domain-containing protein); CDV36_003671 (Uncharacterized protein); CDV36_003585 (Uncharacterized protein); CDV36_002798 (Uncharacterized protein); CDV36_002267 (NACHT domain-containing protein); CDV36_002070 (NACHT domain-containing protein); CDV36_001724 (TPR_REGION domain-containing protein); CDV36_001587 (General transcriptional corepressor ssn6); CDV36_001078 (Uncharacterized protein); CDV36_000234 (Uncharacterized protein) -> Mixed, incl. Transcription repressor complex, and Activation of the AP-1 family of transcription factors
CDV36_016466 (Mitogen-activated protein kinase HOG1); CDV36_015491 (Transcriptional repressor rco-1); CDV36_013357 (BZIP domain-containing protein); CDV36_012114 (Protein kinase domain-containing protein); CDV36_010142 (Uncharacterized protein); CDV36_008810 (WD_REPEATS_REGION domain-containing protein); CDV36_008047 (BZIP domain-containing protein); CDV36_007624 (BZIP domain-containing protein); CDV36_007095 (BZIP domain-containing protein); CDV36_005499 (WD_REPEATS_REGION domain-containing protein); CDV36_004521 (NACHT domain-containing protein); CDV36_001724 (TPR_REGION domain-containing protein); CDV36_001587 (General transcriptional corepressor ssn6); CDV36_001078 (Uncharacterized protein); CDV36_000234 (Uncharacterized protein) -> Regulation of single-species biofilm formation, and Activation of the AP-1 family of transcription factors
CDV36_015491 (Transcriptional repressor rco-1); CDV36_013357 (BZIP domain-containing protein); CDV36_010142 (Uncharacterized protein); CDV36_008810 (WD_REPEATS_REGION domain-containing protein); CDV36_007095 (BZIP domain-containing protein); CDV36_005499 (WD_REPEATS_REGION domain-containing protein); CDV36_004521 (NACHT domain-containing protein); CDV36_001724 (TPR_REGION domain-containing protein); CDV36_001587 (General transcriptional corepressor ssn6); CDV36_000234 (Uncharacterized protein) -> Regulation of single-species biofilm formation, and Transcription factor Jun
CDV36_016023 (RNA_pol_L_2 domain-containing protein); CDV36_013583 (DNA-directed RNA polymerase subunit); CDV36_012257 (DNA-directed RNA polymerase subunit); CDV36_012121 (DNA-directed RNA polymerase III subunit RPC6); CDV36_011763 (Uncharacterized protein); CDV36_010634 (DNA-directed RNA polymerase subunit); CDV36_010220 (DNA-directed RNA polymerase III subunit); CDV36_010001 (Uncharacterized protein); CDV36_009186 (DNA-directed RNA polymerase subunit beta); CDV36_008878 (Uncharacterized protein); CDV36_007882 (SANT domain-containing protein); CDV36_007700 (RPA43_OB domain-containing protein); CDV36_006400 (Uncharacterized protein); CDV36_006095 (Uncharacterized protein); CDV36_005759 (Uncharacterized protein); CDV36_005768 (SAP30_Sin3_bdg domain-containing protein); CDV36_005702 (Uncharacterized protein); CDV36_005656 (DNA-directed RNA polymerases I, II, and III subunit RPABC3); CDV36_004786 (RPOLD domain-containing protein); CDV36_003978 (DNA-directed RNA polymerase subunit); CDV36_001637 (Uncharacterized protein); CDV36_000782 (RNA polymerase III subunit C3); CDV36_000765 (DNA-directed RNA polymerase subunit beta) -> RNA Polymerase III Transcription Initiation From Type 1 Promoter, and RNA polymerase I complex
CDV36_016023 (RNA_pol_L_2 domain-containing protein); CDV36_012121 (DNA-directed RNA polymerase III subunit RPC6); CDV36_011763 (Uncharacterized protein); CDV36_010634 (DNA-directed RNA polymerase subunit); CDV36_010220 (DNA-directed RNA polymerase III subunit); CDV36_010001 (Uncharacterized protein); CDV36_007882 (SANT domain-containing protein); CDV36_006400 (Uncharacterized protein); CDV36_006095 (Uncharacterized protein); CDV36_005759 (Uncharacterized protein); CDV36_005768 (SAP30_Sin3_bdg domain-containing protein); CDV36_005656 (DNA-directed RNA polymerases I, II, and III subunit RPABC3); CDV36_004786 (RPOLD domain-containing protein); CDV36_003978 (DNA-directed RNA polymerase subunit); CDV36_001637 (Uncharacterized protein); CDV36_000782 (RNA polymerase III subunit C3); CDV36_000765 (DNA-directed RNA polymerase subunit beta) -> RNA Polymerase III Transcription Initiation From Type 1 Promoter
CDV36_016023 (RNA_pol_L_2 domain-containing protein); CDV36_012121 (DNA-directed RNA polymerase III subunit RPC6); CDV36_011763 (Uncharacterized protein); CDV36_010220 (DNA-directed RNA polymerase III subunit); CDV36_010001 (Uncharacterized protein); CDV36_005759 (Uncharacterized protein); CDV36_005656 (DNA-directed RNA polymerases I, II, and III subunit RPABC3); CDV36_004786 (RPOLD domain-containing protein); CDV36_003978 (DNA-directed RNA polymerase subunit); CDV36_001637 (Uncharacterized protein); CDV36_000782 (RNA polymerase III subunit C3); CDV36_000765 (DNA-directed RNA polymerase subunit beta) -> RNA polymerase III complex
CDV36_016023 (RNA_pol_L_2 domain-containing protein); CDV36_010001 (Uncharacterized protein); CDV36_005759 (Uncharacterized protein); CDV36_005656 (DNA-directed RNA polymerases I, II, and III subunit RPABC3); CDV36_004786 (RPOLD domain-containing protein); CDV36_003978 (DNA-directed RNA polymerase subunit); CDV36_000765 (DNA-directed RNA polymerase subunit beta) -> RNA polymerase III complex
CDV36_015491 (Transcriptional repressor rco-1); CDV36_010142 (Uncharacterized protein); CDV36_007095 (BZIP domain-containing protein); CDV36_005499 (WD_REPEATS_REGION domain-containing protein); CDV36_001587 (General transcriptional corepressor ssn6) -> Regulation of single-species biofilm formation
CDV36_013583 (DNA-directed RNA polymerase subunit); CDV36_012257 (DNA-directed RNA polymerase subunit); CDV36_009186 (DNA-directed RNA polymerase subunit beta); CDV36_008878 (Uncharacterized protein); CDV36_007700 (RPA43_OB domain-containing protein) -> RNA polymerase I complex
CDV36_014656 (FCP1 homology domain-containing protein); CDV36_013219 (Protein kinase domain-containing protein); CDV36_012390 (Uncharacterized protein); CDV36_010670 (Uncharacterized protein); CDV36_010668 (FCP1 homology domain-containing protein); CDV36_010091 (CYCLIN domain-containing protein); CDV36_009887 (Serine/threonine-protein kinase BUR1); CDV36_009850 (CID domain-containing protein); CDV36_007198 (Cyclin N-terminal domain-containing protein); CDV36_006575 (Uncharacterized protein); CDV36_004134 (Protein kinase domain-containing protein) -> Mixed, incl. cyclin/CDK positive transcription elongation factor complex, and FCP1 homology domain
CDV36_013219 (Protein kinase domain-containing protein); CDV36_010091 (CYCLIN domain-containing protein); CDV36_009887 (Serine/threonine-protein kinase BUR1); CDV36_009850 (CID domain-containing protein); CDV36_007198 (Cyclin N-terminal domain-containing protein) -> CTDK-1 complex, and Cyclin
CDV36_012682 (mRNA_triPase domain-containing protein); CDV36_011967 (mRNA-capping enzyme subunit alpha); CDV36_009310 (mRNA cap guanine-N7 methyltransferase); CDV36_004176 (TYR_PHOSPHATASE_2 domain-containing protein); CDV36_000721 (Uncharacterized protein) -> 7-methylguanosine mRNA capping, and Dual specificity phosphatase, catalytic domain
CDV36_014324 (Uncharacterized protein); CDV36_013961 (Uncharacterized protein); CDV36_011462 (Uncharacterized protein); CDV36_009187 (Uncharacterized protein); CDV36_002149 (Uncharacterized protein); CDV36_001226 (Uncharacterized protein) -> Tyrosinase copper-binding domain
CDV36_015835 (Uncharacterized protein); CDV36_008285 (CFEM domain-containing protein); CDV36_006181 (Uncharacterized protein); CDV36_003685 (NAD_binding_2 domain-containing protein); CDV36_003316 (Zn(2)-C6 fungal-type domain-containing protein) -> Mixed, incl. Shikimate / quinate 5-dehydrogenase, and snRNA 3-end processing
CDV36_015535 (Cleavage and polyadenylation specificity factor subunit 2); CDV36_015428 (Uncharacterized protein); CDV36_014855 (Cleavage and polyadenylation specificity factor subunit 5); CDV36_014701 (Uncharacterized protein); CDV36_013553 (RING-type domain-containing protein); CDV36_013890 (Serine/threonine-protein phosphatase); CDV36_013206 (RNA polymerase II subunit A C-terminal domain phosphatase SSU72); CDV36_013248 (CID domain-containing protein); CDV36_013134 (Uncharacterized protein); CDV36_012508 (Uncharacterized protein); CDV36_012599 (Uncharacterized protein); CDV36_012469 (AAA_12 domain-containing protein); CDV36_012371 (YTH domain-containing protein); CDV36_011782 (WD_REPEATS_REGION domain-containing protein); CDV36_011308 (Uncharacterized protein); CLP1 (mRNA cleavage and polyadenylation factor CLP1); CDV36_010883 (Poly(A) polymerase); CDV36_010218 (Pre-mRNA polyadenylation factor FIP1); CDV36_010122 (RRM domain-containing protein); CDV36_009787 (Uncharacterized protein); CDV36_009554 (Uncharacterized protein); CDV36_009555 (mRNA 3'-end-processing protein YTH1); CDV36_009758 (Uncharacterized protein); CDV36_009196 (Endoribonuclease YSH1); CDV36_009244 (5'-3' exoribonuclease); CDV36_008692 (Uncharacterized protein); CDV36_008630 (Metalloenzyme domain-containing protein); CDV36_008073 (mRNA 3'-end-processing protein RNA14); CDV36_006566 (Uncharacterized protein); CDV36_006212 (Uncharacterized protein); CDV36_005011 (Polyadenylation factor subunit 2); CDV36_005177 (Uncharacterized protein); CDV36_004792 (RRM domain-containing protein); CDV36_004826 (DUF3453 domain-containing protein); CDV36_003231 (C2H2-type domain-containing protein); CDV36_002190 (Uncharacterized protein); CDV36_002093 (SesA domain-containing protein); CDV36_001989 (Uncharacterized protein); CDV36_001522 (Uncharacterized protein); CDV36_000476 (Uncharacterized protein) -> mRNA 3-end processing, and Termination of RNA polymerase II transcription
CDV36_015535 (Cleavage and polyadenylation specificity factor subunit 2); CDV36_014855 (Cleavage and polyadenylation specificity factor subunit 5); CDV36_014701 (Uncharacterized protein); CDV36_013553 (RING-type domain-containing protein); CDV36_013890 (Serine/threonine-protein phosphatase); CDV36_013206 (RNA polymerase II subunit A C-terminal domain phosphatase SSU72); CDV36_012371 (YTH domain-containing protein); CDV36_011782 (WD_REPEATS_REGION domain-containing protein); CDV36_011308 (Uncharacterized protein); CLP1 (mRNA cleavage and polyadenylation factor CLP1); CDV36_010883 (Poly(A) polymerase); CDV36_010218 (Pre-mRNA polyadenylation factor FIP1); CDV36_009787 (Uncharacterized protein); CDV36_009554 (Uncharacterized protein); CDV36_009555 (mRNA 3'-end-processing protein YTH1); CDV36_009196 (Endoribonuclease YSH1); CDV36_008692 (Uncharacterized protein); CDV36_008630 (Metalloenzyme domain-containing protein); CDV36_008073 (mRNA 3'-end-processing protein RNA14); CDV36_006566 (Uncharacterized protein); CDV36_005011 (Polyadenylation factor subunit 2); CDV36_005177 (Uncharacterized protein); CDV36_004792 (RRM domain-containing protein); CDV36_004826 (DUF3453 domain-containing protein); CDV36_002093 (SesA domain-containing protein); CDV36_001989 (Uncharacterized protein); CDV36_001522 (Uncharacterized protein) -> Processing of Intronless Pre-mRNAs, and Regulation of termination of RNA polymerase II transcription
CDV36_015535 (Cleavage and polyadenylation specificity factor subunit 2); CDV36_014855 (Cleavage and polyadenylation specificity factor subunit 5); CDV36_013553 (RING-type domain-containing protein); CDV36_013890 (Serine/threonine-protein phosphatase); CDV36_013206 (RNA polymerase II subunit A C-terminal domain phosphatase SSU72); CDV36_012371 (YTH domain-containing protein); CDV36_011782 (WD_REPEATS_REGION domain-containing protein); CLP1 (mRNA cleavage and polyadenylation factor CLP1); CDV36_010883 (Poly(A) polymerase); CDV36_010218 (Pre-mRNA polyadenylation factor FIP1); CDV36_009554 (Uncharacterized protein); CDV36_009555 (mRNA 3'-end-processing protein YTH1); CDV36_009196 (Endoribonuclease YSH1); CDV36_008692 (Uncharacterized protein); CDV36_008630 (Metalloenzyme domain-containing protein); CDV36_008073 (mRNA 3'-end-processing protein RNA14); CDV36_006566 (Uncharacterized protein); CDV36_005011 (Polyadenylation factor subunit 2); CDV36_004792 (RRM domain-containing protein); CDV36_004826 (DUF3453 domain-containing protein); CDV36_002093 (SesA domain-containing protein); CDV36_001989 (Uncharacterized protein) -> Processing of Intronless Pre-mRNAs, and Regulation of termination of RNA polymerase II transcription
CDV36_015535 (Cleavage and polyadenylation specificity factor subunit 2); CDV36_013890 (Serine/threonine-protein phosphatase); CDV36_013206 (RNA polymerase II subunit A C-terminal domain phosphatase SSU72); CDV36_011782 (WD_REPEATS_REGION domain-containing protein); CDV36_010883 (Poly(A) polymerase); CDV36_010218 (Pre-mRNA polyadenylation factor FIP1); CDV36_009555 (mRNA 3'-end-processing protein YTH1); CDV36_009196 (Endoribonuclease YSH1); CDV36_008692 (Uncharacterized protein); CDV36_005011 (Polyadenylation factor subunit 2); CDV36_004826 (DUF3453 domain-containing protein) -> mRNA cleavage and polyadenylation specificity factor complex, and Processing of Intronless Pre-mRNAs
CDV36_015535 (Cleavage and polyadenylation specificity factor subunit 2); CDV36_013890 (Serine/threonine-protein phosphatase); CDV36_013206 (RNA polymerase II subunit A C-terminal domain phosphatase SSU72); CDV36_011782 (WD_REPEATS_REGION domain-containing protein); CDV36_009196 (Endoribonuclease YSH1); CDV36_008692 (Uncharacterized protein) -> mRNA cleavage and polyadenylation specificity factor complex, and Beta-Casp domain
CDV36_014855 (Cleavage and polyadenylation specificity factor subunit 5); CLP1 (mRNA cleavage and polyadenylation factor CLP1); CDV36_009554 (Uncharacterized protein); CDV36_008073 (mRNA 3'-end-processing protein RNA14); CDV36_004792 (RRM domain-containing protein); CDV36_001989 (Uncharacterized protein) -> mRNA cleavage involved in mRNA processing, and Polynucleotide 5-hydroxyl-kinase activity
CDV36_015428 (Uncharacterized protein); CDV36_013248 (CID domain-containing protein); CDV36_013134 (Uncharacterized protein); CDV36_012508 (Uncharacterized protein); CDV36_012599 (Uncharacterized protein); CDV36_012469 (AAA_12 domain-containing protein); CDV36_010122 (RRM domain-containing protein); CDV36_009244 (5'-3' exoribonuclease); CDV36_006212 (Uncharacterized protein); CDV36_002190 (Uncharacterized protein) -> Termination of RNA polymerase II transcription
CDV36_013248 (CID domain-containing protein); CDV36_013134 (Uncharacterized protein); CDV36_010122 (RRM domain-containing protein); CDV36_009244 (5'-3' exoribonuclease); CDV36_006212 (Uncharacterized protein) -> Termination of RNA polymerase II transcription, exosome-dependent, and Xrn1, N-terminal
CDV36_016466 (Mitogen-activated protein kinase HOG1); CDV36_012114 (Protein kinase domain-containing protein); CDV36_008047 (BZIP domain-containing protein); CDV36_007624 (BZIP domain-containing protein); CDV36_001078 (Uncharacterized protein) -> Activation of the AP-1 family of transcription factors
CDV36_016086 (NACHT domain-containing protein); CDV36_015663 (Uncharacterized protein); CDV36_015591 (NACHT domain-containing protein); CDV36_014977 (Uncharacterized protein); CDV36_013950 (Uncharacterized protein); CDV36_013840 (NACHT domain-containing protein); CDV36_013627 (SGNH_hydro domain-containing protein); CDV36_013372 (Endo-chitosanase); CDV36_012983 (Uncharacterized protein); CDV36_011612 (Uncharacterized protein); CDV36_011613 (NACHT domain-containing protein); CDV36_011305 (Uncharacterized protein); CDV36_011379 (Uncharacterized protein); CDV36_011300 (Uncharacterized protein); CDV36_011000 (Glyco_hydro_114 domain-containing protein); CDV36_010244 (WD_REPEATS_REGION domain-containing protein); CDV36_010358 (Usp domain-containing protein); CDV36_010009 (Glutaredoxin domain-containing protein); CDV36_009967 (Cupin type-1 domain-containing protein); CDV36_009497 (FHA domain-containing protein); CDV36_009193 (Uncharacterized protein); CDV36_009138 (T5orf172 domain-containing protein); CDV36_009046 (eRF1_1 domain-containing protein); CDV36_007769 (Zn(2)-C6 fungal-type domain-containing protein); CDV36_007530 (Uncharacterized protein); CDV36_007582 (Usp domain-containing protein); CDV36_006526 (Uncharacterized protein); CDV36_006098 (Uncharacterized protein); CDV36_005711 (Uncharacterized protein); CDV36_005504 (Uncharacterized protein); CDV36_005406 (WD_REPEATS_REGION domain-containing protein); CDV36_005535 (Tr-type G domain-containing protein); CDV36_004115 (PNP_UDP_1 domain-containing protein); CDV36_004008 (Glyco_hydro_114 domain-containing protein); CDV36_003911 (PNP_UDP_1 domain-containing protein); CDV36_003144 (Uncharacterized protein); CDV36_002000 (SMN domain-containing protein); CDV36_001561 (Uncharacterized protein); CDV36_001111 (Uncharacterized protein); CDV36_000705 (DUF1996 domain-containing protein); CDV36_000197 (Uncharacterized protein); CDV36_000133 (Uncharacterized protein) -> Mixed, incl. Scytalone dehydratase activity, and Nuclear-transcribed mRNA catabolic process, non-stop decay
CDV36_016086 (NACHT domain-containing protein); CDV36_015591 (NACHT domain-containing protein); CDV36_013950 (Uncharacterized protein); CDV36_013840 (NACHT domain-containing protein); CDV36_012983 (Uncharacterized protein); CDV36_011612 (Uncharacterized protein); CDV36_011613 (NACHT domain-containing protein); CDV36_011305 (Uncharacterized protein); CDV36_011379 (Uncharacterized protein); CDV36_011300 (Uncharacterized protein); CDV36_010358 (Usp domain-containing protein); CDV36_010009 (Glutaredoxin domain-containing protein); CDV36_009193 (Uncharacterized protein); CDV36_009046 (eRF1_1 domain-containing protein); CDV36_007769 (Zn(2)-C6 fungal-type domain-containing protein); CDV36_007530 (Uncharacterized protein); CDV36_007582 (Usp domain-containing protein); CDV36_006526 (Uncharacterized protein); CDV36_006098 (Uncharacterized protein); CDV36_005406 (WD_REPEATS_REGION domain-containing protein); CDV36_005535 (Tr-type G domain-containing protein); CDV36_004115 (PNP_UDP_1 domain-containing protein); CDV36_003911 (PNP_UDP_1 domain-containing protein); CDV36_003144 (Uncharacterized protein); CDV36_001561 (Uncharacterized protein); CDV36_001111 (Uncharacterized protein); CDV36_000705 (DUF1996 domain-containing protein); CDV36_000197 (Uncharacterized protein); CDV36_000133 (Uncharacterized protein) -> Mixed, incl. Scytalone dehydratase activity, and Nuclear-transcribed mRNA catabolic process, non-stop decay
CDV36_015591 (NACHT domain-containing protein); CDV36_013950 (Uncharacterized protein); CDV36_013840 (NACHT domain-containing protein); CDV36_011612 (Uncharacterized protein); CDV36_011379 (Uncharacterized protein); CDV36_011300 (Uncharacterized protein); CDV36_010358 (Usp domain-containing protein); CDV36_010009 (Glutaredoxin domain-containing protein); CDV36_009193 (Uncharacterized protein); CDV36_009046 (eRF1_1 domain-containing protein); CDV36_007769 (Zn(2)-C6 fungal-type domain-containing protein); CDV36_007582 (Usp domain-containing protein); CDV36_006098 (Uncharacterized protein); CDV36_005406 (WD_REPEATS_REGION domain-containing protein); CDV36_005535 (Tr-type G domain-containing protein); CDV36_004115 (PNP_UDP_1 domain-containing protein); CDV36_003911 (PNP_UDP_1 domain-containing protein); CDV36_003144 (Uncharacterized protein); CDV36_001561 (Uncharacterized protein); CDV36_001111 (Uncharacterized protein); CDV36_000705 (DUF1996 domain-containing protein); CDV36_000197 (Uncharacterized protein); CDV36_000133 (Uncharacterized protein) -> Mixed, incl. Nuclear-transcribed mRNA catabolic process, non-stop decay, and Scytalone dehydratase activity
CDV36_015591 (NACHT domain-containing protein); CDV36_013950 (Uncharacterized protein); CDV36_013840 (NACHT domain-containing protein); CDV36_011612 (Uncharacterized protein); CDV36_011379 (Uncharacterized protein); CDV36_011300 (Uncharacterized protein); CDV36_010358 (Usp domain-containing protein); CDV36_010009 (Glutaredoxin domain-containing protein); CDV36_009193 (Uncharacterized protein); CDV36_009046 (eRF1_1 domain-containing protein); CDV36_007582 (Usp domain-containing protein); CDV36_006098 (Uncharacterized protein); CDV36_005406 (WD_REPEATS_REGION domain-containing protein); CDV36_005535 (Tr-type G domain-containing protein); CDV36_003144 (Uncharacterized protein); CDV36_001561 (Uncharacterized protein); CDV36_000133 (Uncharacterized protein) -> Mixed, incl. Ski complex, and UspA
CDV36_013950 (Uncharacterized protein); CDV36_011612 (Uncharacterized protein); CDV36_011379 (Uncharacterized protein); CDV36_010358 (Usp domain-containing protein); CDV36_010009 (Glutaredoxin domain-containing protein); CDV36_009046 (eRF1_1 domain-containing protein); CDV36_007582 (Usp domain-containing protein); CDV36_006098 (Uncharacterized protein); CDV36_005406 (WD_REPEATS_REGION domain-containing protein); CDV36_005535 (Tr-type G domain-containing protein); CDV36_003144 (Uncharacterized protein); CDV36_001561 (Uncharacterized protein) -> Mixed, incl. Ski complex, and UspA
CDV36_011379 (Uncharacterized protein); CDV36_009046 (eRF1_1 domain-containing protein); CDV36_005406 (WD_REPEATS_REGION domain-containing protein); CDV36_005535 (Tr-type G domain-containing protein); CDV36_001561 (Uncharacterized protein) -> Ski complex, and eRF1 domain 3
CDV36_015663 (Uncharacterized protein); CDV36_014977 (Uncharacterized protein); CDV36_013627 (SGNH_hydro domain-containing protein); CDV36_013372 (Endo-chitosanase); CDV36_011000 (Glyco_hydro_114 domain-containing protein); CDV36_010244 (WD_REPEATS_REGION domain-containing protein); CDV36_005711 (Uncharacterized protein); CDV36_005504 (Uncharacterized protein); CDV36_004008 (Glyco_hydro_114 domain-containing protein); CDV36_002000 (SMN domain-containing protein) -> Mixed, incl. SMN complex, and Glycoside-hydrolase family GH114, TIM-barrel domain
CDV36_014977 (Uncharacterized protein); CDV36_011000 (Glyco_hydro_114 domain-containing protein); CDV36_010244 (WD_REPEATS_REGION domain-containing protein); CDV36_005711 (Uncharacterized protein); CDV36_002000 (SMN domain-containing protein) -> SMN complex, and RNA cap guanine-N2 methyltransferase
CDV36_015231 (Uncharacterized protein); CDV36_014176 (Uncharacterized protein); CDV36_010428 (TFIIS central domain-containing protein); CDV36_009839 (Uncharacterized protein); CDV36_007554 (USP domain-containing protein); CDV36_007553 (Uncharacterized protein); CDV36_007009 (Uncharacterized protein); CDV36_004989 (Uncharacterized protein); CDV36_004300 (Uncharacterized protein); CDV36_002046 (Uncharacterized protein) -> Mixed, incl. DNA translocase activity, and Transcription elongation factor S-II, central domain
CDV36_015231 (Uncharacterized protein); CDV36_010428 (TFIIS central domain-containing protein); CDV36_009839 (Uncharacterized protein); CDV36_007554 (USP domain-containing protein); CDV36_007553 (Uncharacterized protein) -> DNA translocase activity, and Transcription elongation factor S-II, central domain
CDV36_016631 (Bromo domain-containing protein); CDV36_016535 (Histone acetyltransferase GCN5); CDV36_016485 (Histone acetyltransferase GCN5); CDV36_016310 (Uncharacterized protein); CDV36_016233 (SCA7 domain-containing protein); CDV36_015978 (Uncharacterized protein); CDV36_015683 (Uncharacterized protein); CDV36_015483 (Glycosidase); CDV36_015262 (Uncharacterized protein); CDV36_015070 (Uncharacterized protein); CDV36_014705 (Uncharacterized protein); CDV36_014455 (Uncharacterized protein); CDV36_013757 (Uncharacterized protein); CDV36_013566 (Uncharacterized protein); CDV36_013141 (Uncharacterized protein); CDV36_013041 (Uncharacterized protein); CDV36_012413 (Uncharacterized protein); CDV36_011703 (Uncharacterized protein); CDV36_010874 (SCA7 domain-containing protein); CDV36_010767 (Uncharacterized protein); CDV36_010550 (Uncharacterized protein); CDV36_010318 (Uncharacterized protein); CDV36_010231 (WD_REPEATS_REGION domain-containing protein); CDV36_009976 (Uncharacterized protein); CDV36_009359 (Uncharacterized protein); CDV36_009253 (Histone acetyltransferase GCN5); CDV36_009007 (ArAE_2_N domain-containing protein); CDV36_008700 (Uncharacterized protein); CDV36_007667 (Transcriptional adapter 2); CDV36_007712 (SGF29 C-terminal domain-containing protein); CDV36_007164 (Uncharacterized protein); CDV36_006553 (CFEM domain-containing protein); CDV36_006296 (Uncharacterized protein); CDV36_005045 (Uncharacterized protein); CDV36_004803 (Ubiquitin carboxyl-terminal hydrolase); CDV36_004489 (Uncharacterized protein); CDV36_004487 (Uncharacterized protein); CDV36_004583 (Uncharacterized protein); CDV36_004406 (Uncharacterized protein); CDV36_003947 (Uncharacterized protein); CDV36_003904 (Uncharacterized protein); CDV36_003689 (CFEM domain-containing protein); CDV36_003369 (Uncharacterized protein); CDV36_003060 (Ubiquitinyl hydrolase 1); CDV36_002701 (Zn(2)-C6 fungal-type domain-containing protein); CDV36_002610 (Uncharacterized protein); CDV36_002443 (Uncharacterized protein); CDV36_002442 (Uncharacterized protein); CDV36_002341 (Uncharacterized protein); CDV36_001803 (Uncharacterized protein); CDV36_001584 (Bromo domain-containing protein); CDV36_000806 (Uncharacterized protein); CDV36_000547 (Uncharacterized protein); CDV36_000496 (Uncharacterized protein); CDV36_000478 (USP domain-containing protein); CDV36_000377 (Uncharacterized protein); CDV36_000514 (Uncharacterized protein) -> Mixed, incl. SAGA complex, and Fusaric acid resistance protein-like
